Histidine metabolism - Pseudomonas bijieensis
KEGG pathway pbz00340
Organism: Pseudomonas bijieensis (Prokaryotes > Bacteria > other Gammaproteobacteria > Pseudomonas)
Projected from a reference pathway through KEGG orthologs, so not all of it need apply to this organism.
Class: Metabolism > Amino acid metabolism

## Histidine biosynthesis, PRPP => histidine (module M00026, complete in this genome)
1. 5-Phospho-alpha-D-ribose 1-diphosphate <=> 1-(5-Phospho-D-ribosyl)-ATP. 1-(5-Phospho-D-ribosyl)-ATP + Diphosphate <=> ATP + 5-Phospho-alpha-D-ribose 1-diphosphate (R01071, EC 2.4.2.17). Catalysed by ATP phosphoribosyltransferase: GN234_13535; ATP phosphoribosyltransferase regulatory subunit: GN234_15315.
2. 1-(5-Phospho-D-ribosyl)-ATP => Phosphoribosyl-AMP. 1-(5-Phospho-D-ribosyl)-ATP + H2O <=> Phosphoribosyl-AMP + Diphosphate (R04035, EC 3.6.1.31). Catalysed by phosphoribosyl-ATP pyrophosphohydrolase: GN234_16120.
3. Phosphoribosyl-AMP => 5-(5-Phospho-D-ribosylaminoformimino)-1-(5-phosphoribosyl)-imidazole-4-carboxamide. Phosphoribosyl-AMP + H2O <=> 5-(5-Phospho-D-ribosylaminoformimino)-1-(5-phosphoribosyl)-imidazole-4-carboxamide (R04037, EC 3.5.4.19). Catalysed by phosphoribosyl-AMP cyclohydrolase: hisI (GN234_16115).
4. 5-(5-Phospho-D-ribosylaminoformimino)-1-(5-phosphoribosyl)-imidazole-4-carboxamide <=> N-(5'-Phospho-D-1'-ribulosylformimino)-5-amino-1-(5''-phospho-D-ribosyl)-4-imidazolecarboxamide (R04640, EC 5.3.1.16). Catalysed by phosphoribosylformimino-5-aminoimidazole carboxamide ribotide isomerase: hisA (GN234_16395).
5. N-(5'-Phospho-D-1'-ribulosylformimino)-5-amino-1-(5''-phospho-D-ribosyl)-4-imidazolecarboxamide => D-erythro-1-(Imidazol-4-yl)glycerol 3-phosphate. N-(5'-Phospho-D-1'-ribulosylformimino)-5-amino-1-(5''-phospho-D-ribosyl)-4-imidazolecarboxamide + L-Glutamine <=> D-erythro-1-(Imidazol-4-yl)glycerol 3-phosphate + 1-(5'-Phosphoribosyl)-5-amino-4-imidazolecarboxamide + L-Glutamate (R04558, EC 4.3.2.10). Catalysed by imidazole glycerol-phosphate synthase subunit HisF: hisF (GN234_16390); imidazole glycerol-phosphate synthase subunit HisH: hisH (GN234_16405).
6. D-erythro-1-(Imidazol-4-yl)glycerol 3-phosphate => 3-(Imidazol-4-yl)-2-oxopropyl phosphate. D-erythro-1-(Imidazol-4-yl)glycerol 3-phosphate <=> 3-(Imidazol-4-yl)-2-oxopropyl phosphate + H2O (R03457, EC 4.2.1.19). Catalysed by imidazoleglycerol-phosphate dehydratase: hisB (GN234_16410).
7. 3-(Imidazol-4-yl)-2-oxopropyl phosphate <=> L-Histidinol phosphate. L-Histidinol phosphate + 2-Oxoglutarate <=> 3-(Imidazol-4-yl)-2-oxopropyl phosphate + L-Glutamate (R03243, EC 2.6.1.9). Catalysed by histidinol-phosphate aminotransferase: GN234_09965, GN234_13525.
8. L-Histidinol phosphate => L-Histidinol. L-Histidinol phosphate + H2O <=> L-Histidinol + Orthophosphate (R03013, EC 3.1.3.15). Catalysed by histidinol-phosphatase: GN234_16915, GN234_26035.
9. L-Histidinol => L-Histidinal. L-Histidinol + NAD+ <=> L-Histidinal + NADH + H+ (R03012, EC 1.1.1.23). Catalysed by histidinol dehydrogenase: hisD (GN234_13530).
10. L-Histidinal => L-Histidine. L-Histidinal + H2O + NAD+ <=> L-Histidine + NADH + H+ (R01163, EC 1.1.1.23). Catalysed by histidinol dehydrogenase: hisD.

## Histidine degradation, histidine => N-formiminoglutamate => glutamate (module M00045, partly present)
1. L-Histidine => Urocanate. L-Histidine <=> Urocanate + Ammonia (R01168, EC 4.3.1.3). Catalysed by histidine ammonia-lyase: GN234_15800, hutH (GN234_16205), hutH (GN234_16210).
2. Urocanate => 4-Imidazolone-5-propanoate. 4-Imidazolone-5-propanoate <=> Urocanate + H2O (R02914, EC 4.2.1.49). Catalysed by urocanate hydratase: hutU (GN234_16235).
3. 4-Imidazolone-5-propanoate => N-Formimino-L-glutamate. Reaction R02288. No gene is listed for this step.
4. N-Formimino-L-glutamate => N-Formyl-L-glutamate. N-Formimino-L-glutamate + H2O <=> N-Formyl-L-glutamate + Ammonia (R02286, EC 3.5.3.13). Catalysed by formimidoylglutamate deiminase: GN234_16250.
5. N-Formyl-L-glutamate => L-Glutamate. N-Formyl-L-glutamate + H2O <=> Formate + L-Glutamate (R00525, EC 3.5.1.68). Catalysed by N-formylglutamate deformylase: hutG (GN234_16195).

## Further reactions
* L-Glutamate + L-Cysteine => gamma-L-Glutamyl-L-cysteine. ATP + L-Glutamate + L-Cysteine <=> ADP + Orthophosphate + gamma-L-Glutamyl-L-cysteine (R00894, EC 6.3.2.2). Catalysed by glutamate---cysteine ligase: GN234_16760.
* Imidazole-4-acetaldehyde => Imidazole-4-acetate. Imidazole-4-acetaldehyde + NAD+ + H2O <=> Imidazole-4-acetate + NADH + H+ (R04065, EC 1.2.1.3). Catalysed by aldehyde dehydrogenase (NAD+): GN234_06735, GN234_28665, GN234_29385.
* N-Methylhistamine => Methylimidazole acetaldehyde. N-Methylhistamine + H2O + Oxygen <=> Methylimidazole acetaldehyde + Ammonia + Hydrogen peroxide (R04674, EC 1.4.3.4). Catalysed by monoamine oxidase: GN234_20345, GN234_29605.

## Modules complete in this genome
* Histidine biosynthesis, PRPP => histidine (M00026)
